Organism: Actinidia chinensis
Source: MapMan bin assignment (PLAZA 5.0)

Tryptophan aminotransferase (2):
Actinidia15080 Actinidia19348

Flavin-dependent monooxygenase (17):
Actinidia09419, Actinidia09503, Actinidia12114, Actinidia13277, Actinidia13309, Actinidia14634, Actinidia15175, Actinidia15704, Actinidia20366, Actinidia25092, Actinidia25333, Actinidia28146, Actinidia29312, Actinidia30110, Actinidia31218, Actinidia35929, Actinidia36547

MapMan bin: Phytohormone action > auxin > biosynthesis > indole-3-pyruvic acid (IPyA) pathway
Identifier: 11.2.1.1
Parent bin: Phytohormone action > auxin > biosynthesis
Child terms with annotated genes: Phytohormone action > auxin > biosynthesis > indole-3-pyruvic acid (IPyA) pathway > tryptophan aminotransferase (2); Phytohormone action > auxin > biosynthesis > indole-3-pyruvic acid (IPyA) pathway > flavin-dependent monooxygenase (YUCCA) (17)
